Organism: Arundinibacter roseus. Proteins placed by automatic annotation (unreviewed entries).

Sub-pathway: IMP from hypoxanthine
Step 1 of 1: hypoxanthine phosphoribosyltransferase (EC 2.4.2.8). Genes: hpt (EZE20_01330, A0A4V6P8S0)
  IMP + diphosphate = hypoxanthine + 5-phospho-alpha-D-ribose 1-diphosphate [RHEA:17973]
  GMP + diphosphate = guanine + 5-phospho-alpha-D-ribose 1-diphosphate [RHEA:25424]

Pathway: IMP biosynthesis via salvage pathway (purine metabolism) in Arundinibacter roseus.
